FAD biosynthesis in Cetobacterium somerae ATCC BAA-474

Class: Cofactor biosynthesis. Proteins placed by automatic annotation (unreviewed entries).

Sub-pathway: FAD from FMN
Step 1 of 1: FAD synthase (EC 2.7.7.2); riboflavin kinase (EC 2.7.1.26). Genes: HMPREF0202_02629 (U7V453)
  FMN + ATP + H(+) = FAD + diphosphate [RHEA:17237]
  riboflavin + ATP = FMN + ADP + H(+) [RHEA:14357]
